Nitrogen metabolism in Streptacidiphilus oryzae TH49
Subsystem of EMBL GEMs Streptacidiphilus oryzae TH49, a genome-scale metabolic model of Streptacidiphilus oryzae TH49. It holds 7 reactions and 8 genes.
The model file names no subsystems; reactions are grouped by the subsystem or pathway that their identifiers have in BiGG, VMH, KEGG or MetaCyc, so a group may be only a fragment of its pathway.

- Agmatine + H2O -> H+ + Ammonium + N-Carbamoylputrescine in the cytosol. Agmatine deaminase (EC 3.5.3.12), encoded by WP_037577529.1.
- 2 H+ + 2 H2O + N-Carbamoylputrescine -> Bicarbonate + Ammonium + Putrescine in the cytosol. N-carbamoylputrescine amidohydrolase, encoded by WP_037577616.1.
- Allantoin + H2O -> Allantoate + H+ in the cytosol. Allantoinase (EC 3.5.2.5), encoded by WP_037575129.1 or WP_051939964.1 or WP_084704443.1.
- CO2 + 5,10-Methylenetetrahydrofolate + Nicotinamide adenine dinucleotide - reduced + Ammonium -> Glycine + Nicotinamide adenine dinucleotide + 5,6,7,8-Tetrahydrofolate in the cytosol. GLYCL 2 (EC 2.1.2.10), encoded by WP_037572657.1.
- CO2 + H2O <-> Carbonic acid in the cytosol. Carboxylic acid dissociation, encoded by WP_084704232.1.
- Nicotinamide adenine dinucleotide phosphate - reduced + 2 Nitric oxide + 2 O2 -> H+ + Nicotinamide adenine dinucleotide phosphate + 2 Nitrate in the cytosol. Nitric oxide dioxygenase (EC 1.14.12.17), encoded by WP_037573781.1.
- 2 H+ + H2O + (-)-Ureidoglycolate -> CO2 + Glyoxylate + 2 Ammonium in the cytosol. Ureidoglycolate hydrolase (EC 3.5.3.19), no gene assigned.